S-adenosyl-L-methionine biosynthesis in Micromonas commoda

Class: Amino-acid biosynthesis. Proteins placed by automatic annotation (unreviewed entries).

Sub-pathway: S-adenosyl-L-methionine from L-methionine
Step 1 of 1: methionine adenosyltransferase (EC 2.5.1.6). Genes: MICPUN_109618 (C1EIT2)
  L-methionine + ATP + H2O = S-adenosyl-L-methionine + phosphate + diphosphate [RHEA:21080]
